A KEGG organism pathway
Organism: Eikenella exigua (Prokaryotes > Bacteria > Betaproteobacteria > Eikenella)
Projected from a reference pathway through KEGG orthologs, so not all of it need apply to this organism.

[Reactions]
Nicotinate D-ribonucleotide <=> Deamino-NAD+. ATP + Nicotinate D-ribonucleotide <=> Diphosphate + Deamino-NAD+ (R03005, EC 2.7.7.18). Catalysed by nicotinate-nucleotide adenylyltransferase: nadD (EZJ17_03130).
Deamino-NAD+ => NAD+. ATP + Deamino-NAD+ + Ammonia <=> AMP + Diphosphate + NAD+ (R00189, EC 6.3.1.5). Catalysed by NAD+ synthase: nadE (EZJ17_02910).
Succinate semialdehyde => Succinate. Succinate semialdehyde + NAD+ + H2O <=> Succinate + NADH + H+ (R00713, EC 1.2.1.16, 1.2.1.24). Catalysed by succinate-semialdehyde dehydrogenase / glutarate-semialdehyde dehydrogenase: EZJ17_03530; succinate-semialdehyde dehydrogenase: EZJ17_06110.
Succinate semialdehyde => Succinate. Succinate semialdehyde + NADP+ + H2O <=> Succinate + NADPH + H+ (R00714, EC 1.2.1.16, 1.2.1.79). Catalysed by succinate-semialdehyde dehydrogenase / glutarate-semialdehyde dehydrogenase: EZJ17_03530; succinate-semialdehyde dehydrogenase: EZJ17_06110.
Nicotinate D-ribonucleotide <=> Nicotinate. Nicotinate D-ribonucleotide + Diphosphate + ADP + Orthophosphate <=> Nicotinate + 5-Phospho-alpha-D-ribose 1-diphosphate + ATP + H2O + H+ (R01724, EC 6.3.4.21). Catalysed by nicotinate phosphoribosyltransferase: pncB (EZJ17_07010).
Nicotinate D-ribonucleotide => Nicotinate D-ribonucleoside. Nicotinate D-ribonucleotide + H2O <=> Nicotinate D-ribonucleoside + Orthophosphate (R03346, EC 3.1.3.5). Catalysed by 5'-nucleotidase: EZJ17_01030; 5'/3'-nucleotidase: surE (EZJ17_09005).
Nicotinamide => Nicotinate. Nicotinamide + H2O <=> Nicotinate + Ammonia (R01268, EC 3.5.1.19). Catalysed by nicotinamidase/pyrazinamidase: pncA (EZJ17_07610).
Nicotinamide D-ribonucleotide <=> NAD+. ATP + Nicotinamide D-ribonucleotide <=> Diphosphate + NAD+ (R00137, EC 2.7.7.18). Catalysed by nicotinate-nucleotide adenylyltransferase: nadD.
NAD+ => NADP+. ATP + NAD+ <=> ADP + NADP+ (R00104, EC 2.7.1.23). Catalysed by NAD+ kinase: EZJ17_02090.
NAD+ => Nicotinamide. NAD+ + Histone N6-acetyl-L-lysine + H2O <=> Nicotinamide + Histone-L-lysine + O-Acetyl-ADP-ribose + H+ (R10633, EC 2.3.1.286). Catalysed by NAD-dependent protein deacetylase/lipoamidase: EZJ17_05610.
NAD+ => Nicotinamide. NAD+ + Protein N6-acetyl-L-lysine + H2O <=> Nicotinamide + Protein lysine + O-Acetyl-ADP-ribose + H+ (R10634, EC 2.3.1.286). Catalysed by NAD-dependent protein deacetylase/lipoamidase: EZJ17_05610.
Nicotinamide D-ribonucleotide => Nicotinate D-ribonucleotide. Nicotinamide D-ribonucleotide + H2O <=> Nicotinate D-ribonucleotide + Ammonia (R02322, EC 3.5.1.42). Catalysed by nicotinamide-nucleotide amidase: pncC (EZJ17_00755).
Nicotinamide D-ribonucleotide => Nicotinamide-beta-riboside. Nicotinamide D-ribonucleotide + H2O <=> Nicotinamide-beta-riboside + Orthophosphate (R02323, EC 3.1.3.5). Catalysed by 5'-nucleotidase: EZJ17_01030; 5'/3'-nucleotidase: surE.

Name of this pathway: Nicotinate and nicotinamide metabolism - Eikenella exigua
KEGG pathway eex00760
Class: Metabolism > Metabolism of cofactors and vitamins
